# Pantothenate and CoA biosynthesis - Deinococcus actinosclerus
KEGG pathway dab00770
Organism: Deinococcus actinosclerus (Prokaryotes > Bacteria > Deinococcota > Deinococcus)
Genes are placed on KEGG's reference pathway by orthology. The organism may not use every step.
Class: Metabolism > Metabolism of cofactors and vitamins

## Coenzyme A biosynthesis, pantothenate => CoA (module M00120, complete in this genome)
1. Pantothenate => D-4'-Phosphopantothenate. ATP + Pantothenate <=> ADP + D-4'-Phosphopantothenate (R03018, EC 2.7.1.33). Catalysed by type III pantothenate kinase: AUC44_03360.
2. D-4'-Phosphopantothenate => (R)-4'-Phosphopantothenoyl-L-cysteine. CTP + D-4'-Phosphopantothenate + L-Cysteine <=> CMP + Diphosphate + (R)-4'-Phosphopantothenoyl-L-cysteine (R04231, EC 6.3.2.5). Catalysed by phosphopantothenoylcysteine decarboxylase / phosphopantothenate---cysteine ligase: AUC44_15400.
3. (R)-4'-Phosphopantothenoyl-L-cysteine => Pantetheine 4'-phosphate. (R)-4'-Phosphopantothenoyl-L-cysteine <=> Pantetheine 4'-phosphate + CO2 (R03269, EC 4.1.1.36). Catalysed by phosphopantothenoylcysteine decarboxylase / phosphopantothenate---cysteine ligase: AUC44_15400.
4. Pantetheine 4'-phosphate <=> Dephospho-CoA. ATP + Pantetheine 4'-phosphate <=> Diphosphate + Dephospho-CoA (R03035, EC 2.7.7.3). Catalysed by pantetheine-phosphate adenylyltransferase: AUC44_15375.
5. Dephospho-CoA => CoA. ATP + Dephospho-CoA <=> ADP + CoA (R00130, EC 2.7.1.24). Catalysed by dephospho-CoA kinase: AUC44_11530.

## Pantothenate biosynthesis, valine/L-aspartate => pantothenate (module M00119, partly present)
1. L-Valine <=> 3-Methyl-2-oxobutanoic acid. L-Valine + 2-Oxoglutarate <=> 3-Methyl-2-oxobutanoic acid + L-Glutamate (R01214, EC 2.6.1.42). Catalysed by branched-chain amino acid aminotransferase: AUC44_11405.
2. 3-Methyl-2-oxobutanoic acid => 2-Dehydropantoate. 5,10-Methylenetetrahydrofolate + 3-Methyl-2-oxobutanoic acid + H2O <=> Tetrahydrofolate + 2-Dehydropantoate (R01226, EC 2.1.2.11). Catalysed by 3-methyl-2-oxobutanoate hydroxymethyltransferase: AUC44_14645.
3. 2-Dehydropantoate <=> (R)-Pantoate. Reaction R02472. No gene is listed for this step.
4. New starting compound: L-Aspartate => beta-Alanine. L-Aspartate <=> beta-Alanine + CO2 (R00489, EC 4.1.1.11). Catalysed by aspartate 1-decarboxylase: AUC44_10540.
5. (R)-Pantoate + beta-Alanine => Pantothenate. ATP + (R)-Pantoate + beta-Alanine <=> AMP + Diphosphate + Pantothenate (R02473, EC 6.3.2.1). Catalysed by pantoate--beta-alanine ligase: AUC44_07285.

## Further reactions
3-Aminopropanal => beta-Alanine. 3-Aminopropanal + NAD+ + H2O <=> beta-Alanine + NADH + H+ (R00904, EC 1.2.1.3). Catalysed by aldehyde dehydrogenase (NAD+): AUC44_14275.
CoA + Apo-[acyl-carrier protein] => Acyl-carrier protein + Adenosine 3',5'-bisphosphate. CoA + Apo-[acyl-carrier protein] <=> Adenosine 3',5'-bisphosphate + Acyl-carrier protein (R01625, EC 2.7.8.7). Catalysed by holo-[acyl-carrier protein] synthase: acpS (AUC44_15280).
Pyruvate => (S)-2-Acetolactate. (S)-2-Acetolactate + CO2 <=> 2 Pyruvate (R00226, EC 2.2.1.6). Catalysed by acetolactate synthase I/II/III large subunit: AUC44_08565; acetolactate synthase I/III small subunit: AUC44_08560.
(S)-2-Acetolactate => (R)-2,3-Dihydroxy-3-methylbutanoate. (R)-2,3-Dihydroxy-3-methylbutanoate + NADP+ <=> (S)-2-Acetolactate + NADPH + H+ (R04439, EC 1.1.1.86). Catalysed by ketol-acid reductoisomerase: AUC44_08555.
Pantetheine => Pantetheine 4'-phosphate. ATP + Pantetheine <=> ADP + Pantetheine 4'-phosphate (R02971, EC 2.7.1.33). Catalysed by type III pantothenate kinase: AUC44_03360.
N-((R)-Pantothenoyl)-L-cysteine => (R)-4'-Phosphopantothenoyl-L-cysteine. ATP + N-((R)-Pantothenoyl)-L-cysteine <=> ADP + (R)-4'-Phosphopantothenoyl-L-cysteine (R04391, EC 2.7.1.33). Catalysed by type III pantothenate kinase: AUC44_03360.

## Modules complete in this genome
Coenzyme A biosynthesis, pantothenate => CoA (M00120)
